A KEGG organism pathway
Organism: Thermoleptolyngbya sichuanensis (Prokaryotes > Bacteria > Cyanobacteriota > Thermoleptolyngbya)
Derived from the reference map by orthology, which does not show that the pathway is active here.

Reaction sequence 1
1. L-Aspartate => Iminoaspartate. L-Aspartate + Oxygen <=> Iminoaspartate + Hydrogen peroxide (R00481, EC 1.4.3.16). Catalysed by L-aspartate oxidase: nadB (HPC62_12960).
2. Iminoaspartate => Quinolinate. Quinolinate + 2 H2O + Orthophosphate <=> Iminoaspartate + Glycerone phosphate (R04292, EC 2.5.1.72). Catalysed by quinolinate synthase: nadA (HPC62_01510).
3. Quinolinate => Nicotinate D-ribonucleotide. Nicotinate D-ribonucleotide + Diphosphate + CO2 <=> Quinolinate + 5-Phospho-alpha-D-ribose 1-diphosphate (R03348, EC 2.4.2.19). Catalysed by nicotinate-nucleotide pyrophosphorylase (carboxylating): HPC62_14670.
4. Nicotinate D-ribonucleotide <=> Deamino-NAD+. ATP + Nicotinate D-ribonucleotide <=> Diphosphate + Deamino-NAD+ (R03005, EC 2.7.7.18). Catalysed by nicotinate-nucleotide adenylyltransferase: nadD (HPC62_03960), HPC62_05140.
5. Deamino-NAD+ => NAD+. ATP + Deamino-NAD+ + L-Glutamine + H2O <=> AMP + Diphosphate + NAD+ + L-Glutamate (R00257, EC 6.3.5.1). Catalysed by NAD+ synthase (glutamine-hydrolysing): HPC62_04160.

Further reactions
Succinate semialdehyde => Succinate. Succinate semialdehyde + NAD+ + H2O <=> Succinate + NADH + H+ (R00713, EC 1.2.1.16). Catalysed by succinate-semialdehyde dehydrogenase / glutarate-semialdehyde dehydrogenase: HPC62_01165.
Succinate semialdehyde => Succinate. Succinate semialdehyde + NADP+ + H2O <=> Succinate + NADPH + H+ (R00714, EC 1.2.1.16, 1.2.1.79). Catalysed by succinate-semialdehyde dehydrogenase / glutarate-semialdehyde dehydrogenase: HPC62_01165.
Nicotinate D-ribonucleotide <=> Nicotinate. Nicotinate D-ribonucleotide + Diphosphate + ADP + Orthophosphate <=> Nicotinate + 5-Phospho-alpha-D-ribose 1-diphosphate + ATP + H2O + H+ (R01724, EC 6.3.4.21). Catalysed by nicotinate phosphoribosyltransferase: HPC62_05145.
Nicotinate D-ribonucleotide => Nicotinate D-ribonucleoside. Nicotinate D-ribonucleotide + H2O <=> Nicotinate D-ribonucleoside + Orthophosphate (R03346, EC 3.1.3.5). Catalysed by 5'/3'-nucleotidase: surE (HPC62_00390), surE (HPC62_10395); 5'-nucleotidase / UDP-sugar diphosphatase: HPC62_22075.
Nicotinamide D-ribonucleotide <=> NAD+. ATP + Nicotinamide D-ribonucleotide <=> Diphosphate + NAD+ (R00137, EC 2.7.7.18). Catalysed by nicotinate-nucleotide adenylyltransferase: nadD, HPC62_05140.
NAD+ => NADP+. ATP + NAD+ <=> ADP + NADP+ (R00104, EC 2.7.1.23). Catalysed by NAD+ kinase: HPC62_07250, HPC62_08965.
NAD+ <=> NADP+. NADPH + NAD+ + H+ <=> NADP+ + NADH + H+ (R13176, EC 7.1.1.1). Catalysed by proton-translocating NAD(P)+ transhydrogenase subunit alpha: HPC62_21530, HPC62_21535; proton-translocating NAD(P)+ transhydrogenase subunit beta: HPC62_21525.
Nicotinamide D-ribonucleotide => Nicotinamide-beta-riboside. Nicotinamide D-ribonucleotide + H2O <=> Nicotinamide-beta-riboside + Orthophosphate (R02323, EC 3.1.3.5). Catalysed by 5'/3'-nucleotidase: surE; 5'-nucleotidase / UDP-sugar diphosphatase: HPC62_22075.

Name of this pathway: Nicotinate and nicotinamide metabolism - Thermoleptolyngbya sichuanensis
KEGG pathway theu00760
Class: Metabolism > Metabolism of cofactors and vitamins

Modules complete in this genome
NAD biosynthesis, aspartate => quinolinate => NAD (M00115)
